A KEGG organism pathway
Organism: Halolamina sp. CBA1230 (Prokaryotes > Archaea > Methanobacteriota > Halolamina)
Derived from the reference map by orthology, which does not show that the pathway is active here.
Only part of this genome's gene assignments is listed here.

[Reactions]
* Dihydroisopentenyldehydrorhodopin => Isopentenyldehydrorhodopin. Dihydroisopentenyldehydrorhodopin + Acceptor <=> Isopentenyldehydrorhodopin + Reduced acceptor (R12708, EC 1.3.99.37). Catalysed by 1-hydroxy-2-isopentenylcarotenoid 3,4-desaturase: crtI (B4589_011160).
* Dihydrobisanhydrobacterioruberin => Bisanhydrobacterioruberin. Dihydrobisanhydrobacterioruberin + Acceptor <=> Bisanhydrobacterioruberin + Reduced acceptor (R12709, EC 1.3.99.37). Catalysed by 1-hydroxy-2-isopentenylcarotenoid 3,4-desaturase: crtI.

The pathway described above: Carotenoid biosynthesis - Halolamina sp. CBA1230
KEGG pathway haln00906
Class: Metabolism > Metabolism of terpenoids and polyketides
